MapMan bin: Chromatin organisation > post-translational histone modification > histone deacetylation > HD1 histone deacetylase family
Species: Acer truncatum
Database: MapMan bin assignment (PLAZA 5.0)
Identifier: 12.3.2.1
Parent bin: Chromatin organisation > post-translational histone modification > histone deacetylation
Child terms with annotated genes: Chromatin organisation > post-translational histone modification > histone deacetylation > HD1 histone deacetylase family > class-I histone deacetylase activities (16); Chromatin organisation > post-translational histone modification > histone deacetylation > HD1 histone deacetylase family > class-II histone deacetylase (5); Chromatin organisation > post-translational histone modification > histone deacetylation > HD1 histone deacetylase family > class-III histone deacetylase (1)

Chromatin organisation > post-translational histone modification > histone deacetylation > HD1 histone deacetylase family > class-I histone deacetylase activities (16):
Atru.chr10.10, Atru.chr10.102, Atru.chr10.121, Atru.chr11.1925, Atru.chr12.725, Atru.chr13.547, Atru.chr3.1442, Atru.chr3.237, Atru.chr3.3124, Atru.chr3.3346, Atru.chr5.365, Atru.chr8.2428, Atru.chr9.1501, Atru.chr9.2157, Atru.chr9.2555, Atru.ctg1434.8

Chromatin organisation > post-translational histone modification > histone deacetylation > HD1 histone deacetylase family > class-II histone deacetylase (5):
Atru.chr3.3124, Atru.chr4.2605, Atru.chr4.2606, Atru.chr4.871, Atru.chr9.430

Chromatin organisation > post-translational histone modification > histone deacetylation > HD1 histone deacetylase family > class-III histone deacetylase (1):
- Atru.chr7.1052
